Organism: Thermanaerovibrio acidaminovorans DSM 6589. Proteins placed by automatic annotation (unreviewed entries).

Member: D-glycero-beta-D-manno-heptose 1-phosphate adenylyltransferase (EC 2.7.7.70); D-glycero-beta-D-manno-heptose-7-phosphate kinase (EC 2.7.1.167). Genes: hldE (Taci_1704, D1B7C7)
  D-glycero-beta-D-manno-heptose 1-phosphate + ATP + H(+) = ADP-D-glycero-beta-D-manno-heptose + diphosphate [RHEA:27465]
  D-glycero-beta-D-manno-heptose 7-phosphate + ATP = D-glycero-beta-D-manno-heptose 1,7-bisphosphate + ADP + H(+) [RHEA:27473]
Member: lipid IVA 3-deoxy-D-manno-octulosonic acid transferase (EC 2.4.99.12). Genes: Taci_1280 (D1B670)
  lipid IVA (E. coli) + CMP-3-deoxy-beta-D-manno-octulosonate = alpha-Kdo-(2->6)-lipid IVA (E. coli) + CMP + H(+) [RHEA:28066]

Pathway: LPS core biosynthesis (bacterial outer membrane biogenesis) in Thermanaerovibrio acidaminovorans DSM 6589.
